# Purine metabolism - Flavobacterium crocinum
KEGG pathway fcr00230
Organism: Flavobacterium crocinum (Prokaryotes > Bacteria > Bacteroidota > Flavobacterium)
Genes are placed on KEGG's reference pathway by orthology. The organism may not use every step.
Class: Metabolism > Nucleotide metabolism

## De novo purine biosynthesis, PRPP + glutamine => IMP (module M00048, complete in this genome)
1. 5-Phospho-alpha-D-ribose 1-diphosphate + L-Glutamine => 5-Phosphoribosylamine. 5-Phosphoribosylamine + Diphosphate + L-Glutamate <=> L-Glutamine + 5-Phospho-alpha-D-ribose 1-diphosphate + H2O (R01072, EC 2.4.2.14). Catalysed by amidophosphoribosyltransferase: HYN56_05800.
2. 5-Phosphoribosylamine => 5'-Phosphoribosylglycinamide. ATP + 5-Phosphoribosylamine + Glycine <=> ADP + Orthophosphate + 5'-Phosphoribosylglycinamide (R04144, EC 6.3.4.13). Catalysed by phosphoribosylamine---glycine ligase: HYN56_05305.
3. 5'-Phosphoribosylglycinamide => 5'-Phosphoribosyl-N-formylglycinamide. 10-Formyltetrahydrofolate + 5'-Phosphoribosylglycinamide <=> Tetrahydrofolate + 5'-Phosphoribosyl-N-formylglycinamide (R04325, EC 2.1.2.2). Catalysed by phosphoribosylglycinamide formyltransferase 1: purN (HYN56_05830). Alternatively: Formate + ATP + 5'-Phosphoribosylglycinamide <=> ADP + Orthophosphate + 5'-Phosphoribosyl-N-formylglycinamide (R06974, EC 6.3.1.21). Catalysed by phosphoribosylglycinamide formyltransferase 2: purT (HYN56_09175).
4. 5'-Phosphoribosyl-N-formylglycinamide => 2-(Formamido)-N1-(5'-phosphoribosyl)acetamidine. ATP + 5'-Phosphoribosyl-N-formylglycinamide + L-Glutamine + H2O <=> ADP + Orthophosphate + 2-(Formamido)-N1-(5'-phosphoribosyl)acetamidine + L-Glutamate (R04463, EC 6.3.5.3). Catalysed by phosphoribosylformylglycinamidine synthase: HYN56_23105.
5. 2-(Formamido)-N1-(5'-phosphoribosyl)acetamidine => Aminoimidazole ribotide. ATP + 2-(Formamido)-N1-(5'-phosphoribosyl)acetamidine <=> ADP + Orthophosphate + Aminoimidazole ribotide (R04208, EC 6.3.3.1). Catalysed by phosphoribosylformylglycinamidine cyclo-ligase: HYN56_12850.
6. Aminoimidazole ribotide => 5-Carboxyamino-1-(5-phospho-D-ribosyl)imidazole. ATP + Aminoimidazole ribotide + HCO3- <=> ADP + Orthophosphate + 5-Carboxyamino-1-(5-phospho-D-ribosyl)imidazole (R07404, EC 6.3.4.18). Catalysed by 5-(carboxyamino)imidazole ribonucleotide synthase: HYN56_02200.
7. 5-Carboxyamino-1-(5-phospho-D-ribosyl)imidazole <=> 1-(5-Phospho-D-ribosyl)-5-amino-4-imidazolecarboxylate (R07405, EC 5.4.99.18). Catalysed by 5-(carboxyamino)imidazole ribonucleotide mutase: purE (HYN56_02215).
8. 1-(5-Phospho-D-ribosyl)-5-amino-4-imidazolecarboxylate <=> 1-(5'-Phosphoribosyl)-5-amino-4-(N-succinocarboxamide)-imidazole. ATP + 1-(5-Phospho-D-ribosyl)-5-amino-4-imidazolecarboxylate + L-Aspartate <=> ADP + Orthophosphate + 1-(5'-Phosphoribosyl)-5-amino-4-(N-succinocarboxamide)-imidazole (R04591, EC 6.3.2.6). Catalysed by phosphoribosylaminoimidazole-succinocarboxamide synthase: HYN56_18700.
9. 1-(5'-Phosphoribosyl)-5-amino-4-(N-succinocarboxamide)-imidazole <=> 1-(5'-Phosphoribosyl)-5-amino-4-imidazolecarboxamide. 1-(5'-Phosphoribosyl)-5-amino-4-(N-succinocarboxamide)-imidazole <=> Fumarate + 1-(5'-Phosphoribosyl)-5-amino-4-imidazolecarboxamide (R04559, EC 4.3.2.2). Catalysed by adenylosuccinate lyase: HYN56_24745.
10. 1-(5'-Phosphoribosyl)-5-amino-4-imidazolecarboxamide => 1-(5'-Phosphoribosyl)-5-formamido-4-imidazolecarboxamide. 10-Formyltetrahydrofolate + 1-(5'-Phosphoribosyl)-5-amino-4-imidazolecarboxamide <=> Tetrahydrofolate + 1-(5'-Phosphoribosyl)-5-formamido-4-imidazolecarboxamide (R04560, EC 2.1.2.3). Catalysed by phosphoribosylaminoimidazolecarboxamide formyltransferase / IMP cyclohydrolase: HYN56_07570.
11. 1-(5'-Phosphoribosyl)-5-formamido-4-imidazolecarboxamide <=> IMP. IMP + H2O <=> 1-(5'-Phosphoribosyl)-5-formamido-4-imidazolecarboxamide (R01127, EC 3.5.4.10). Catalysed by phosphoribosylaminoimidazolecarboxamide formyltransferase / IMP cyclohydrolase: HYN56_07570.

## Guanine ribonucleotide biosynthesis, IMP => GDP,GTP (module M00050, complete in this genome)
1. IMP => Xanthosine 5'-phosphate. IMP + NAD+ + H2O <=> Xanthosine 5'-phosphate + NADH + H+ (R01130, EC 1.1.1.205). Catalysed by IMP dehydrogenase: HYN56_12250.
2. Xanthosine 5'-phosphate => GMP. ATP + Xanthosine 5'-phosphate + Ammonia <=> AMP + Diphosphate + GMP (R01230, EC 6.3.5.2). Catalysed by GMP synthase (glutamine-hydrolysing): HYN56_00785, HYN56_12955. Alternatively: ATP + Xanthosine 5'-phosphate + L-Glutamine + H2O <=> AMP + Diphosphate + GMP + L-Glutamate (R01231, EC 6.3.5.2). Catalysed by GMP synthase (glutamine-hydrolysing): HYN56_00785, HYN56_12955.
3. GMP <=> GDP. ATP + GMP <=> ADP + GDP (R00332, EC 2.7.4.8). Catalysed by guanylate kinase: HYN56_03700.
4. GDP <=> GTP. ATP + GDP <=> ADP + GTP (R00330, EC 2.7.4.6). Catalysed by nucleoside-diphosphate kinase: HYN56_24525.

## Adenine ribonucleotide biosynthesis, IMP => ADP,ATP (module M00049, complete in this genome)
1. IMP => N6-(1,2-Dicarboxyethyl)-AMP. GTP + IMP + L-Aspartate <=> GDP + Orthophosphate + N6-(1,2-Dicarboxyethyl)-AMP (R01135, EC 6.3.4.4). Catalysed by adenylosuccinate synthase: HYN56_03760, HYN56_12290.
2. N6-(1,2-Dicarboxyethyl)-AMP => AMP. N6-(1,2-Dicarboxyethyl)-AMP <=> Fumarate + AMP (R01083, EC 4.3.2.2). Catalysed by adenylosuccinate lyase: HYN56_24745.
3. AMP <=> ADP. ATP + AMP <=> 2 ADP (R00127, EC 2.7.4.3). Catalysed by adenylate kinase: HYN56_02175.
4. ADP <=> ATP. ATP + NDP <=> ADP + Nucleoside triphosphate (R00331, EC 2.7.4.6). Catalysed by nucleoside-diphosphate kinase: HYN56_24525.

## Deoxyribonucleotide biosynthesis, ADP/GDP/CDP/UDP => dATP/dGTP/dCTP/dUTP (module M00053, complete in this genome)
1. ADP => dADP. dADP + Thioredoxin disulfide + H2O <=> Thioredoxin + ADP (R02017, EC 1.17.4.1). Catalysed by ribonucleoside-diphosphate reductase alpha chain: HYN56_02670, HYN56_20030; ribonucleoside-diphosphate reductase beta chain: HYN56_02675, HYN56_20035.
2. dADP <=> dATP. ATP + dADP <=> ADP + dATP (R01137, EC 2.7.4.6). Catalysed by nucleoside-diphosphate kinase: HYN56_24525.
3. New starting compound: GDP => dGDP. dGDP + Thioredoxin disulfide + H2O <=> GDP + Thioredoxin (R02019, EC 1.17.4.1). Catalysed by ribonucleoside-diphosphate reductase alpha chain: HYN56_02670, HYN56_20030; ribonucleoside-diphosphate reductase beta chain: HYN56_02675, HYN56_20035.
4. dGDP <=> dGTP. ATP + dGDP <=> ADP + dGTP (R01857, EC 2.7.4.6). Catalysed by nucleoside-diphosphate kinase: HYN56_24525.
5. New starting compound: CDP => dCDP. dCDP + Thioredoxin disulfide + H2O <=> Thioredoxin + CDP (R02024, EC 1.17.4.1). Catalysed by ribonucleoside-diphosphate reductase alpha chain: HYN56_02670, HYN56_20030; ribonucleoside-diphosphate reductase beta chain: HYN56_02675, HYN56_20035.
6. dCDP => dCTP. ATP + dCDP <=> ADP + dCTP (R02326, EC 2.7.4.6). Catalysed by nucleoside-diphosphate kinase: HYN56_24525.
7. New starting compound: UDP => dUDP. dUDP + Thioredoxin disulfide + H2O <=> Thioredoxin + UDP (R02018, EC 1.17.4.1). Catalysed by ribonucleoside-diphosphate reductase alpha chain: HYN56_02670, HYN56_20030; ribonucleoside-diphosphate reductase beta chain: HYN56_02675, HYN56_20035.
8. dUDP => dUTP. ATP + dUDP <=> ADP + dUTP (R02331, EC 2.7.4.6). Catalysed by nucleoside-diphosphate kinase: HYN56_24525.

## Adenine ribonucleotide degradation, AMP => Urate (module M00958, partly present)
1. AMP => IMP. Reaction R00181. No gene is listed for this step.
2. IMP => Inosine. IMP + H2O <=> Inosine + Orthophosphate (R01126, EC 3.1.3.5). Catalysed by 5'-nucleotidase: HYN56_14690; 5'/3'-nucleotidase: HYN56_07415.
3. From the substrate of step 1: AMP => Adenosine. AMP + H2O <=> Adenosine + Orthophosphate (R00183, EC 3.1.3.5). Catalysed by 5'-nucleotidase: HYN56_14690; 5'/3'-nucleotidase: HYN56_07415.
4. Adenosine => Inosine. Adenosine + H2O <=> Inosine + Ammonia (R01560, EC 3.5.4.4). Catalysed by adenosine deaminase: HYN56_14570.
5. Inosine <=> Hypoxanthine. Reaction R01863. No gene is listed for this step.
6. Hypoxanthine => Xanthine. Hypoxanthine + NAD+ + H2O <=> Xanthine + NADH + H+ (R01768, EC 1.17.1.4). Catalysed by xanthine dehydrogenase YagR molybdenum-binding subunit: HYN56_20705; xanthine dehydrogenase YagS FAD-binding subunit: HYN56_20710; xanthine dehydrogenase YagT iron-sulfur-binding subunit: HYN56_20715.
7. Xanthine => Urate. Xanthine + NAD+ + H2O <=> Urate + NADH + H+ (R02103, EC 1.17.1.4). Catalysed by xanthine dehydrogenase YagR molybdenum-binding subunit: HYN56_20705; xanthine dehydrogenase YagS FAD-binding subunit: HYN56_20710; xanthine dehydrogenase YagT iron-sulfur-binding subunit: HYN56_20715.

## Further reactions
  GMP => Guanosine. GMP + H2O <=> Guanosine + Orthophosphate (R01227, EC 3.1.3.5). Catalysed by 5'-nucleotidase: HYN56_14690; 5'/3'-nucleotidase: HYN56_07415.
  D-Ribose 5-phosphate => 5-Phospho-alpha-D-ribose 1-diphosphate. ATP + D-Ribose 5-phosphate <=> AMP + 5-Phospho-alpha-D-ribose 1-diphosphate (R01049, EC 2.7.6.1). Catalysed by ribose-phosphate pyrophosphokinase: HYN56_03775, HYN56_05775.
  1-(5'-Phosphoribosyl)-5-amino-4-imidazolecarboxamide <=> 5-Amino-4-imidazolecarboxyamide. 1-(5'-Phosphoribosyl)-5-amino-4-imidazolecarboxamide + Diphosphate <=> 5-Amino-4-imidazolecarboxyamide + 5-Phospho-alpha-D-ribose 1-diphosphate (R04378, EC 2.4.2.7). Catalysed by adenine phosphoribosyltransferase: HYN56_17375.
  Hypoxanthine => IMP. IMP + Diphosphate <=> Hypoxanthine + 5-Phospho-alpha-D-ribose 1-diphosphate (R01132, EC 2.4.2.8). Catalysed by hypoxanthine phosphoribosyltransferase: hpt (HYN56_02180).
  Deoxyadenosine => dAMP. ATP + Deoxyadenosine <=> ADP + dAMP (R02089, EC 2.7.1.76). Catalysed by deoxyadenosine/deoxycytidine kinase: HYN56_07685.
  dAMP <=> dADP. ATP + dAMP <=> ADP + dADP (R01547, EC 2.7.4.3). Catalysed by adenylate kinase: HYN56_02175.
  dAMP <=> Deoxyadenosine. dAMP + H2O <=> Deoxyadenosine + Orthophosphate (R02088, EC 3.1.3.5). Catalysed by 5'-nucleotidase: HYN56_14690; 5'/3'-nucleotidase: HYN56_07415.
  Deoxyadenosine => Deoxyinosine. Deoxyadenosine + H2O <=> Deoxyinosine + Ammonia (R02556, EC 3.5.4.4). Catalysed by adenosine deaminase: HYN56_14570.
  AMP <=> Adenine. AMP + Diphosphate <=> Adenine + 5-Phospho-alpha-D-ribose 1-diphosphate (R00190, EC 2.4.2.7). Catalysed by adenine phosphoribosyltransferase: HYN56_17375.
  Xanthine => Xanthosine 5'-phosphate. Xanthosine 5'-phosphate + Diphosphate <=> Xanthine + 5-Phospho-alpha-D-ribose 1-diphosphate (R02142, EC 2.4.2.8). Catalysed by hypoxanthine phosphoribosyltransferase: hpt.
  Xanthosine 5'-phosphate => Xanthosine. Xanthosine 5'-phosphate + H2O <=> Xanthosine + Orthophosphate (R02719, EC 3.1.3.5). Catalysed by 5'-nucleotidase: HYN56_14690; 5'/3'-nucleotidase: HYN56_07415.
  ATP => 3',5'-Cyclic AMP. ATP <=> 3',5'-Cyclic AMP + Diphosphate (R00089, EC 4.6.1.1). Catalysed by adenylate cyclase: HYN56_16290.
  ATP => dATP. ATP + Formate <=> dATP + CO2 + H2O (R11634, EC 1.1.98.6). Catalysed by ribonucleoside-triphosphate reductase (formate): HYN56_18940.
  GMP => IMP. IMP + Ammonia + NADP+ <=> GMP + NADPH + H+ (R01134, EC 1.7.1.7). Catalysed by GMP reductase: HYN56_15010.
  Guanine => GMP. GMP + Diphosphate <=> Guanine + 5-Phospho-alpha-D-ribose 1-diphosphate (R01229, EC 2.4.2.8). Catalysed by hypoxanthine phosphoribosyltransferase: hpt.
  dGTP => dGMP. dGTP + H2O <=> dGMP + Diphosphate (R01855, EC 3.6.1.-). Catalysed by XTP/dITP diphosphohydrolase: HYN56_13125.
  dGMP <=> Deoxyguanosine. dGMP + H2O <=> Deoxyguanosine + Orthophosphate (R01968, EC 3.1.3.5). Catalysed by 5'-nucleotidase: HYN56_14690; 5'/3'-nucleotidase: HYN56_07415.
  dGMP <=> dGDP. ATP + dGMP <=> ADP + dGDP (R02090, EC 2.7.4.8). Catalysed by guanylate kinase: HYN56_03700.
  N6-Succino-2-amino-2'-deoxyadenylate => dZMP. N6-Succino-2-amino-2'-deoxyadenylate <=> dZMP + Fumarate (R12851, EC 4.3.2.2). Catalysed by adenylosuccinate lyase: HYN56_24745.
  dZMP => dZDP. dZMP + ATP <=> dZDP + ADP (R12852, EC 2.7.4.8). Catalysed by guanylate kinase: HYN56_03700.
  dZDP => dZTP. dZDP + ATP <=> dZTP + ADP (R12853, EC 2.7.4.6). Catalysed by nucleoside-diphosphate kinase: HYN56_24525.
  dGTP => Deoxyguanosine. dGTP + H2O <=> Deoxyguanosine + Triphosphate (R01856, EC 3.1.5.1). Catalysed by dGTPase: HYN56_07880.
  GTP => Guanosine 3'-diphosphate 5'-triphosphate. ATP + GTP <=> AMP + Guanosine 3'-diphosphate 5'-triphosphate (R00429, EC 2.7.6.5). Catalysed by GTP diphosphokinase / guanosine-3',5'-bis(diphosphate) 3'-diphosphatase: HYN56_12300.
  Guanosine 3'-diphosphate 5'-triphosphate <=> Guanosine 3',5'-bis(diphosphate). Guanosine 3'-diphosphate 5'-triphosphate + H2O <=> Guanosine 3',5'-bis(diphosphate) + Orthophosphate (R03409, EC 3.6.1.11, 3.6.1.40). Catalysed by exopolyphosphatase / guanosine-5'-triphosphate,3'-diphosphate pyrophosphatase: HYN56_21835.
  Guanosine 3',5'-bis(diphosphate) <=> GDP. Guanosine 3',5'-bis(diphosphate) + H2O <=> GDP + Diphosphate (R00336, EC 3.1.7.2). Catalysed by GTP diphosphokinase / guanosine-3',5'-bis(diphosphate) 3'-diphosphatase: HYN56_12300.
  GTP => 3',5'-Cyclic GMP. GTP <=> 3',5'-Cyclic GMP + Diphosphate (R00434, EC 4.6.1.1). Catalysed by adenylate cyclase: HYN56_16290.
  GTP => dGTP. GTP + Formate <=> dGTP + CO2 + H2O (R11633, EC 1.1.98.6). Catalysed by ribonucleoside-triphosphate reductase (formate): HYN56_18940.
  IDP <=> ITP. ATP + IDP <=> ADP + ITP (R00722, EC 2.7.4.6). Catalysed by nucleoside-diphosphate kinase: HYN56_24525.
  ITP => IMP. ITP + H2O <=> IMP + Diphosphate (R00720, EC 3.6.1.66). Catalysed by XTP/dITP diphosphohydrolase: HYN56_13125.
  alpha-D-Ribose 1-phosphate <=> D-Ribose 5-phosphate (R01057, EC 5.4.2.2). Catalysed by phosphoglucomutase: HYN56_00600.
  XTP => Xanthosine 5'-phosphate. XTP + H2O <=> Xanthosine 5'-phosphate + Diphosphate (R02720, EC 3.6.1.66). Catalysed by XTP/dITP diphosphohydrolase: HYN56_13125.
  dIDP <=> dITP. ATP + dIDP <=> ADP + dITP (R03530, EC 2.7.4.6). Catalysed by nucleoside-diphosphate kinase: HYN56_24525.
  dITP => 2'-Deoxyinosine 5'-phosphate. dITP + H2O <=> 2'-Deoxyinosine 5'-phosphate + Diphosphate (R03531, EC 3.6.1.66). Catalysed by XTP/dITP diphosphohydrolase: HYN56_13125.
  3'-AMP => Adenosine. 3'-AMP + H2O <=> Adenosine + Orthophosphate (R01562, EC 3.1.3.6). Catalysed by 5'/3'-nucleotidase: HYN56_07415.
  Guanosine 3'-phosphate => Guanosine. Guanosine 3'-phosphate + H2O <=> Guanosine + Orthophosphate (R02148, EC 3.1.3.6). Catalysed by 5'/3'-nucleotidase: HYN56_07415.
  Sulfate => Adenylyl sulfate. ATP + Sulfate <=> Diphosphate + Adenylyl sulfate (R00529, EC 2.7.7.4). Catalysed by sulfate adenylyltransferase subunit 1: HYN56_07790; sulfate adenylyltransferase subunit 2: HYN56_07785.

## Other genes on the map
  HYN56_17935: adenylate cyclase

## Modules complete in this genome
  De novo purine biosynthesis, PRPP + glutamine => IMP (M00048)
  Adenine ribonucleotide biosynthesis, IMP => ADP,ATP (M00049)
  Guanine ribonucleotide biosynthesis, IMP => GDP,GTP (M00050)
  Deoxyribonucleotide biosynthesis, ADP/GDP/CDP/UDP => dATP/dGTP/dCTP/dUTP (M00053)
  PRPP biosynthesis, ribose-5P => PRPP (M00005)
